One subsystem of EMBL GEMs Paenibacillus borealis DSM 13188, a genome-scale metabolic model of Paenibacillus borealis DSM 13188: 3 reactions and 5 genes.
The model file names no subsystems; reactions are grouped by the subsystem or pathway that their identifiers have in BiGG, VMH, KEGG or MetaCyc, so a group may be only a fragment of its pathway.

1. Gamma-hydroxybutyrate dehydrogenase (NADPH), EC 1.1.1.-, 1.1.1.
   H+ + NADPH + Succinic semialdehyde <=> Gamma-hydroxybutyrate + NADP+  (cytosol)
   Genes: WP_042211046.1

2. Inositol 2-dehydrogenase, EC 1.1.1.18
   Myo-Inositol + NAD+ => H+ + NADH + 2-Inosose  (cytosol)
   Genes: WP_042211786.1 or WP_042214375.1 or WP_042216035.1

3. Pyruvate,phosphate dikinase., EC 2.7.9.1
   ATP + Phosphate + Pyruvate => AMP + H+ + Phosphoenolpyruvate + Diphosphate  (cytosol)
   Genes: WP_042219913.1

Genes: WP_042211046.1, WP_042211786.1, WP_042214375.1, WP_042216035.1, WP_042219913.1

Subsystem: Central Metabolism